Naphthalene degradation - Limnospira indica
KEGG pathway lix00626
Organism: Limnospira indica (Prokaryotes > Bacteria > Cyanobacteriota > Limnospira)
Genes are placed on KEGG's reference pathway by orthology. The organism may not use every step.
Only part of this genome's gene assignments is listed here.
Class: Metabolism > Xenobiotics biodegradation and metabolism

Reactions
* 1-Hydroxymethylnaphthalene => 1-Naphthaldehyde. 1-Hydroxymethylnaphthalene + NAD+ <=> 1-Naphthaldehyde + NADH + H+ (R06917, EC 1.1.1.1). Catalysed by acetaldehyde dehydrogenase / alcohol dehydrogenase: adhE (H2674_12425), adhE (H2674_22395).
* (2-Naphthyl)methanol => 2-Naphthaldehyde. (2-Naphthyl)methanol + NAD+ <=> 2-Naphthaldehyde + NADH + H+ (R06927, EC 1.1.1.1). Catalysed by acetaldehyde dehydrogenase / alcohol dehydrogenase: adhE.
